Organism: Gallus gallus

Inferred computationally, by protein orthology, from the curated human pathway; names of forms and residue numbers follow that pathway's proteins.

Steps:

Step 1: cAMP induces dissociation of inactive PKA tetramers
Reaction: PKA tetramer:4xcAMP => 2 PRKACB + cAMP:PKA regulatory subunit
Location: cytosol
Enzyme or catalyst: PKA tetramer:4xcAMP, cAMP binding (active unit: PKA regulatory subunit)
Where:
  PKA tetramer:4xcAMP = complex of 4 cAMP, PKA tetramer
  cAMP = 3',5'-cyclic AMP(1-)
  PKA tetramer = complex of 2 PKA regulatory subunit, 2 PRKACB
  PKA regulatory subunit = any of PRKAR1A, PRKAR1B, PRKAR2A, PRKAR2B
  cAMP:PKA regulatory subunit = complex of 4 cAMP, 2 PKA regulatory subunit
Evidence (PubMed): 16407073
Follows, from another pathway: cAMP binds PKA tetramer
Leads on, in another pathway, to: Phosphorylation of Aquaporin-2 by Protein Kinase A (PKA)

Members (5): PRKACB, PRKAR1A, PRKAR1B, PRKAR2A, PRKAR2B

Pathway: PKA activation in glucagon signalling
Reactome R-GGA-164378; GO: cellular response to glucagon stimulus (GO:0071377)

Part of: Glucagon signaling in metabolic regulation